Organism: Citrus clementina
Source: MapMan bin assignment (PLAZA 5.0)

Genes assigned to this bin (1):
- Ciclev10033870m.g

MapMan bin: Cell wall organisation > hemicellulose > arabinogalactan > biosynthesis > beta-1,3-arabinofuranosyltransferase (RAY)
Identifier: 21.2.5.1.4
Parent bin: Cell wall organisation > hemicellulose > arabinogalactan > biosynthesis
